D-Amino acid metabolism - Corynebacterium deserti
KEGG pathway cdx00470
Organism: Corynebacterium deserti (Prokaryotes > Bacteria > Actinomycetota > Corynebacterium)
The steps and any description are KEGG's general ones. This genome's genes are matched to them by orthology.
Class: Metabolism > Metabolism of other amino acids

## Reactions
* L-Alanine <=> D-Alanine (R00401, EC 5.1.1.1). Catalysed by alanine racemase: alr (CDES_03045).
* D-Alanine => D-Alanyl-D-alanine. ATP + 2 D-Alanine <=> ADP + Orthophosphate + D-Alanyl-D-alanine (R01150, EC 6.3.2.4). Catalysed by D-alanine-D-alanine ligase: ddl (CDES_06385).
* D-Glutamine => D-Glutamate. D-Glutamine + H2O <=> D-Glutamate + Ammonia (R01579, EC 3.5.1.2). Catalysed by glutaminase: glsA (CDES_11235); phosphoribosylformylglycinamidine synthase subunit PurQ / glutaminase: purQ (CDES_11780).
* D-Glutamate => UDP-N-acetylmuramoyl-L-alanyl-D-glutamate. ATP + UDP-N-acetylmuramoyl-L-alanine + D-Glutamate <=> ADP + Orthophosphate + UDP-N-acetylmuramoyl-L-alanyl-D-glutamate (R02783, EC 6.3.2.9). Catalysed by UDP-N-acetylmuramoylalanine--D-glutamate ligase: murD (CDES_09780).
* L-Glutamate <=> D-Glutamate (R00260, EC 5.1.1.3). Catalysed by glutamate racemase: murI (CDES_11350).
* D-Phenylalanine => Phenylpyruvate. D-Phenylalanine + H2O + Quinone <=> Phenylpyruvate + Ammonia + Hydroquinone (R01374, EC 1.4.5.1). Catalysed by D-amino-acid dehydrogenase: CDES_13655.
* LL-2,6-Diaminoheptanedioate <=> meso-2,6-Diaminoheptanedioate (R02735, EC 5.1.1.7). Catalysed by diaminopimelate epimerase: dapF (CDES_08695).
* meso-2,6-Diaminoheptanedioate => L-Lysine. meso-2,6-Diaminoheptanedioate <=> L-Lysine + CO2 (R00451, EC 4.1.1.20). Catalysed by diaminopimelate decarboxylase: lysA (CDES_05775), CDES_09645.
